Mismatch repair - Pseudoxanthomonas sp. SE1
KEGG pathway psse03430
Organism: Pseudoxanthomonas sp. SE1 (Prokaryotes > Bacteria > other Gammaproteobacteria > Pseudoxanthomonas)
Derived from the reference map by orthology, which does not show that the pathway is active here.
Only part of this genome's gene assignments is listed here.
Class: Genetic Information Processing > Replication and repair

## Genes
* sbcB (OY559_09100): (GenBank) exodeoxyribonuclease I [K01141; EC 3.1.11.1]
* ligA (OY559_11700): (GenBank) NAD-dependent DNA ligase LigA [K01972; EC 6.5.1.2]
* dnaE (OY559_05545): (GenBank) DNA polymerase III subunit alpha [K02337; EC 2.7.7.7]
* dnaN (OY559_00010): (GenBank) DNA polymerase III subunit beta [K02338; EC 2.7.7.7]
* OY559_03640: DNA polymerase III subunit chi [K02339; EC 2.7.7.7]
* holA (OY559_05435): (GenBank) DNA polymerase III subunit delta [K02340; EC 2.7.7.7]
* OY559_07330: DNA polymerase III subunit delta' [K02341; EC 2.7.7.7]
* dnaQ (OY559_07160): (GenBank) DNA polymerase III subunit epsilon [K02342; EC 2.7.7.7]
* dnaX (OY559_07230): (GenBank) DNA polymerase III subunit gamma/tau [K02343; EC 2.7.7.7]
* mutS (OY559_13325): DNA mismatch repair protein MutS [K03555]
* mutL (OY559_12895): DNA mismatch repair protein MutL [K03572]
* xseA (OY559_07660): (GenBank) exodeoxyribonuclease VII large subunit [K03601; EC 3.1.11.6]
* OY559_05510: exodeoxyribonuclease VII small subunit [K03602; EC 3.1.11.6]
* OY559_10350: UvrD-helicase domain-containing protein [K03657; EC 5.6.2.4]
* uvrD (OY559_18820): (GenBank) DNA helicase II [K03657; EC 5.6.2.4]
* recJ (OY559_09360): single-stranded-DNA-specific exonuclease [K07462; EC 3.1.-.-]
